Organism: Desulforamulus profundi. Proteins placed by automatic annotation (unreviewed entries).

Sub-pathway: glycine from L-serine
Step 1 of 1: glycine hydroxymethyltransferase (EC 2.1.2.1). Genes: glyA (P378_00615, A0A2C6L4I5)
  (6R)-5,10-methylene-5,6,7,8-tetrahydrofolate + glycine + H2O = (6S)-5,6,7,8-tetrahydrofolate + L-serine [RHEA:15481]

Pathway: glycine biosynthesis (amino-acid biosynthesis) in Desulforamulus profundi.
